MapMan bin: Cell cycle organisation > mitosis and meiosis > meiotic recombination > meiotic double strand break processing > MRE11-RAD50-NBS1 (MRN) complex
Species: Chlamydomonas reinhardtii
Database: MapMan bin assignment (PLAZA 5.0)
Identifier: 13.3.5.3.1
Parent bin: Cell cycle organisation > mitosis and meiosis > meiotic recombination > meiotic double strand break processing
Child terms with annotated genes: Cell cycle organisation > mitosis and meiosis > meiotic recombination > meiotic double strand break processing > MRE11-RAD50-NBS1 (MRN) complex > component MRE11 (1); Cell cycle organisation > mitosis and meiosis > meiotic recombination > meiotic double strand break processing > MRE11-RAD50-NBS1 (MRN) complex > component RAD50 (1)

Cell cycle organisation > mitosis and meiosis > meiotic recombination > meiotic double strand break processing > MRE11-RAD50-NBS1 (MRN) complex > component MRE11 (1):
CHLRE_12g556911v5

Cell cycle organisation > mitosis and meiosis > meiotic recombination > meiotic double strand break processing > MRE11-RAD50-NBS1 (MRN) complex > component RAD50 (1):
- CHLRE_03g192550v5 (uncharacterized protein)
